A KEGG organism pathway
Organism: Candidatus Methylopumilus planktonicus (Prokaryotes > Bacteria > Betaproteobacteria > Methylopumilus)
Projected from a reference pathway through KEGG orthologs, so not all of it need apply to this organism.

Reaction sequence 1 (genes listed for only part of it)
1. 5-Phospho-alpha-D-ribose 1-diphosphate <=> 1-(5-Phospho-D-ribosyl)-ATP. 1-(5-Phospho-D-ribosyl)-ATP + Diphosphate <=> ATP + 5-Phospho-alpha-D-ribose 1-diphosphate (R01071, EC 2.4.2.17). Catalysed by ATP phosphoribosyltransferase: hisG (BN1208_0179); ATP phosphoribosyltransferase regulatory subunit: hisZ (BN1208_0878).
2. 1-(5-Phospho-D-ribosyl)-ATP => Phosphoribosyl-AMP. Reaction R04035. No gene is listed for this step.
3. Phosphoribosyl-AMP => 5-(5-Phospho-D-ribosylaminoformimino)-1-(5-phosphoribosyl)-imidazole-4-carboxamide. Reaction R04037. No gene is listed for this step.
4. 5-(5-Phospho-D-ribosylaminoformimino)-1-(5-phosphoribosyl)-imidazole-4-carboxamide <=> N-(5'-Phospho-D-1'-ribulosylformimino)-5-amino-1-(5''-phospho-D-ribosyl)-4-imidazolecarboxamide (R04640, EC 5.3.1.16). Catalysed by phosphoribosylformimino-5-aminoimidazole carboxamide ribotide isomerase: hisA (BN1208_0184).
5. N-(5'-Phospho-D-1'-ribulosylformimino)-5-amino-1-(5''-phospho-D-ribosyl)-4-imidazolecarboxamide => D-erythro-1-(Imidazol-4-yl)glycerol 3-phosphate. N-(5'-Phospho-D-1'-ribulosylformimino)-5-amino-1-(5''-phospho-D-ribosyl)-4-imidazolecarboxamide + L-Glutamine <=> D-erythro-1-(Imidazol-4-yl)glycerol 3-phosphate + 1-(5'-Phosphoribosyl)-5-amino-4-imidazolecarboxamide + L-Glutamate (R04558, EC 4.3.2.10). Catalysed by imidazole glycerol-phosphate synthase subunit HisF: hisF (BN1208_0185); imidazole glycerol-phosphate synthase subunit HisH: hisH (BN1208_0183).
6. D-erythro-1-(Imidazol-4-yl)glycerol 3-phosphate => 3-(Imidazol-4-yl)-2-oxopropyl phosphate. D-erythro-1-(Imidazol-4-yl)glycerol 3-phosphate <=> 3-(Imidazol-4-yl)-2-oxopropyl phosphate + H2O (R03457, EC 4.2.1.19). Catalysed by imidazoleglycerol-phosphate dehydratase: hisB (BN1208_0182).
7. 3-(Imidazol-4-yl)-2-oxopropyl phosphate <=> L-Histidinol phosphate. L-Histidinol phosphate + 2-Oxoglutarate <=> 3-(Imidazol-4-yl)-2-oxopropyl phosphate + L-Glutamate (R03243, EC 2.6.1.9). Catalysed by histidinol-phosphate aminotransferase: hisC (BN1208_0181), hisC (BN1208_0718).
8. L-Histidinol phosphate => L-Histidinol. L-Histidinol phosphate + H2O <=> L-Histidinol + Orthophosphate (R03013, EC 3.1.3.15). Catalysed by histidinol-phosphatase: BN1208_1126.
9. L-Histidinol => L-Histidinal. L-Histidinol + NAD+ <=> L-Histidinal + NADH + H+ (R03012, EC 1.1.1.23). Catalysed by histidinol dehydrogenase: hisD (BN1208_0180).
10. L-Histidinal => L-Histidine. L-Histidinal + H2O + NAD+ <=> L-Histidine + NADH + H+ (R01163, EC 1.1.1.23). Catalysed by histidinol dehydrogenase: hisD.

Further reactions
L-Glutamate + L-Cysteine => gamma-L-Glutamyl-L-cysteine. ATP + L-Glutamate + L-Cysteine <=> ADP + Orthophosphate + gamma-L-Glutamyl-L-cysteine (R00894, EC 6.3.2.2). Catalysed by glutamate---cysteine ligase: BN1208_1318.

The pathway described above: Histidine metabolism - Candidatus Methylopumilus planktonicus
KEGG pathway mbat00340
Class: Metabolism > Amino acid metabolism
